Pathway: Nitrogen metabolism - Triticum urartu (red wild einkorn wheat)
KEGG pathway tua00910
Organism: Triticum urartu (red wild einkorn wheat) (Eukaryotes > Plants > Monocots > Grass family)
Genes are placed on KEGG's reference pathway by orthology. The organism may not use every step.
Class: Metabolism > Energy metabolism

[Assimilatory nitrate reduction, nitrate => ammonia (module M00531, complete in this genome)]
1) Nitrate => Nitrite. Nitrite + NAD+ + H2O <=> Nitrate + NADH + H+ (R00794, EC 1.7.1.1, 1.7.1.2). Catalysed by nitrate reductase (NAD(P)H): 125521818, 125528475. Alternatively: Nitrite + NADP+ + H2O <=> Nitrate + NADPH + H+ (R00796, EC 1.7.1.2, 1.7.1.3). Catalysed by nitrate reductase (NAD(P)H): 125521818, 125528475.
2) Nitrite => Ammonia. Ammonia + 2 H2O + 6 Oxidized ferredoxin <=> Nitrite + 6 Reduced ferredoxin + 6 H+ (R00790, EC 1.7.7.1). Catalysed by ferredoxin-nitrite reductase: NIR1 (125514849).

[Further reactions]
* Ammonia => L-Glutamine. ATP + L-Glutamate + Ammonia <=> ADP + Orthophosphate + L-Glutamine (R00253, EC 6.3.1.2). Catalysed by glutamine synthetase: 125514541, 125531228, 125540064, 125552456.
* L-Glutamate <=> Ammonia. L-Glutamate + NAD+ + H2O <=> 2-Oxoglutarate + Ammonia + NADH + H+ (R00243, EC 1.4.1.3). Catalysed by glutamate dehydrogenase (NAD(P)+): 125528361, 125547110, 125547111.
* L-Glutamate <=> Ammonia. L-Glutamate + NADP+ + H2O <=> 2-Oxoglutarate + Ammonia + NADPH + H+ (R00248, EC 1.4.1.3, 1.4.1.4). Catalysed by glutamate dehydrogenase (NAD(P)+): 125528361, 125547110, 125547111; glutamate dehydrogenase (NADP+): 125543760.
* CO2 => HCO3-. HCO3- + H+ <=> CO2 + H2O (R10092, EC 4.2.1.1). Catalysed by carbonic anhydrase: 125509601, 125519251, 125520971, 125520972, 125523116, 125544222; carbonic anhydrase: LOC125507153 (125507153), LOC125507173 (125507173), 125507175, 125519063, LOC125519064 (125519064), LOC125519374 (125519374), LOC125521095 (125521095), LOC125521762 (125521762), LOC125521980 (125521980), 125521982, LOC125522371 (125522371), LOC125523225 (125523225), LOC125528405 (125528405), LOC125532353 (125532353), LOC125541694 (125541694), LOC125551108 (125551108), LOC125556150 (125556150), LOC147961644 (147961644).
* HCO3- + Cyanate => Carbamate. Cyanate + H+ + HCO3- <=> CO2 + Carbamate (R03546, EC 4.2.1.104). Catalysed by cyanate lyase: 125506229, 125552844.
* Formamide => Ammonia + Formate. Formamide + H2O <=> Formate + Ammonia (R00524, EC 3.5.1.49). Catalysed by formamidase: 125512884, 125516986, 125544873, 125547848.

[Other genes on the map]
* 125515566: high-affinity nitrate transporter 2.1-like [K02575]
* 125515837: high-affinity nitrate transporter 2.1-like [K02575]
* 125515914: high-affinity nitrate transporter 2.1-like [K02575]
* 125515940: high-affinity nitrate transporter 2.1-like [K02575]
* 125515990: high-affinity nitrate transporter 2.1-like [K02575]
* 125516057: high-affinity nitrate transporter 2.1-like [K02575]
* 125517567: high-affinity nitrate transporter 2.1-like [K02575]
* 125528168: high-affinity nitrate transporter 2.1-like [K02575]
* 125528171: high-affinity nitrate transporter 2.1-like [K02575]
* 125528172: high-affinity nitrate transporter 2.1-like [K02575]
* 125528214: high-affinity nitrate transporter 2.1-like [K02575]
* 125548284: high-affinity nitrate transporter 2.3 [K02575]
* 125548510: high-affinity nitrate transporter 2.3 [K02575]
* 125548526: high-affinity nitrate transporter 2.3 [K02575]

[Modules complete in this genome]
* Assimilatory nitrate reduction, nitrate => ammonia (M00531)
